Organism: Zea mays Ms71
Source: MaizeGDB_E2P2_Ms71 E2P2 pathway table (computationally predicted pathway/genome database)

Reactions in order:
1. a 2,3,4-saturated fatty acyl-[acp] + a malonyl-[acp] + H+ => a 3-oxoacyl-[acyl-carrier protein] + CO2 + a soluble [acyl-carrier protein] (EC 2.3.1.179, 2.3.1.41)
   enzyme: beta-ketoacyl-[acyl-carrier-protein] synthase II, encoded by Zm00035ab112190, Zm00035ab340670, Zm00035ab407460
2. a 3-oxoacyl-[acyl-carrier protein] + NADPH + H+ => a (3R)-3-hydroxyacyl-[acyl-carrier protein] + NADP+ (EC 1.1.1.100)
   no enzyme is linked to this step in the database
3. a (3R)-3-hydroxyacyl-[acyl-carrier protein] => a trans-2-enoyl-[acyl-carrier protein] + H2O (EC 4.2.1.59)
   no enzyme is linked to this step in the database
4. a trans-2-enoyl-[acyl-carrier protein] + NADH + H+ => a 2,3,4-saturated fatty acyl-[acp] + NAD+ (EC 1.3.1.9)
   enzyme: enoyl-[acyl-carrier-protein] reductase (NADH), encoded by Zm00035ab026820, Zm00035ab026830, Zm00035ab034910, Zm00035ab050890, Zm00035ab053170, Zm00035ab181460, Zm00035ab320850
5. NADPH + a trans-2-enoyl-[acyl-carrier protein] + H+ => a 2,3,4-saturated fatty acyl-[acp] + NADP+ (EC 1.3.1.10, 1.3.1.104, 1.3.1.39)
   no enzyme is linked to this step in the database
   follows step 3

Genes (10): Zm00035ab112190, Zm00035ab340670, Zm00035ab407460, Zm00035ab026820, Zm00035ab026830, Zm00035ab034910, Zm00035ab050890, Zm00035ab053170, Zm00035ab181460, Zm00035ab320850

The pathway described above is: fatty acid elongation -- saturated

Identifier: FASYN-ELONG-PWY
Pathway class: Fatty Acid Biosynthesis
Linked pathways: an acetoacetyl-[acp] -> fatty acid biosynthesis initiation I
Evidence in the reference record: experimental

Summary (from the reference record of this pathway):
The existence of this pathway in Arabidopsis is supported by literature evidence. The computational assignments of enzymes and genes to the pathway remain to be validated. Condensing enzymes, KAS I and KAS II are responsible for the elongation steps from C4 to C16, and from C16 to C18, respectively.
